Fatty acid biosynthesis in Lysinibacillus sphaericus

Class: Lipid metabolism. Proteins placed by automatic annotation (unreviewed entries).

Member: beta-ketoacyl-[acyl-carrier-protein] synthase III (EC 2.3.1.180); branched-chain beta-ketoacyl-[acyl-carrier-protein] synthase (EC 2.3.1.300). Genes: fabH (FC756_00350, A0A4U2ZGD9)
  malonyl-[ACP] + acetyl-CoA + H(+) = 3-oxobutanoyl-[ACP] + CO2 + CoA [RHEA:12080]
  2-methylpropanoyl-CoA + malonyl-[ACP] + H(+) = 4-methyl-3-oxopentanoyl-[ACP] + CO2 + CoA [RHEA:42268]
  butanoyl-CoA + malonyl-[ACP] + H(+) = 3-oxohexanoyl-[ACP] + CO2 + CoA [RHEA:42248]
  hexanoyl-CoA + malonyl-[ACP] + H(+) = 3-oxooctanoyl-[ACP] + CO2 + CoA [RHEA:42256]
  3-methylbutanoyl-CoA + malonyl-[ACP] + H(+) = 5-methyl-3-oxohexanoyl-[ACP] + CO2 + CoA [RHEA:42272]
  propanoyl-CoA + malonyl-[ACP] + H(+) = 3-oxopentanoyl-[ACP] + CO2 + CoA [RHEA:42244]
  (2S)-2-methylbutanoyl-CoA + malonyl-[ACP] + H(+) = (4S)-4-methyl-3-oxohexanoyl-[ACP] + CO2 + CoA [RHEA:42276]
  pentanoyl-CoA + malonyl-[ACP] + H(+) = 3-oxoheptanoyl-[ACP] + CO2 + CoA [RHEA:42252]
  heptanoyl-CoA + malonyl-[ACP] + H(+) = 3-oxononanoyl-[ACP] + CO2 + CoA [RHEA:42260]
Member: 3-oxoacyl-[acyl-carrier-protein] reductase (EC 1.1.1.100). Genes: fabG (FC756_25070, A0A4U2Y0A5)
  a (3R)-hydroxyacyl-[ACP] + NADP(+) = a 3-oxoacyl-[ACP] + NADPH + H(+) [RHEA:17397]
Member: beta-ketoacyl-[acyl-carrier-protein] synthase I (EC 2.3.1.41); beta-ketoacyl-[acyl-carrier-protein] synthase II (EC 2.3.1.179). Genes: fabF (FC756_00345, A0A4U2ZED4)
  a fatty acyl-[ACP] + malonyl-[ACP] + H(+) = a 3-oxoacyl-[ACP] + holo-[ACP] + CO2 [RHEA:22836]
  (9Z)-hexadecenoyl-[ACP] + malonyl-[ACP] + H(+) = 3-oxo-(11Z)-octadecenoyl-[ACP] + holo-[ACP] + CO2 [RHEA:55040]
Other members. Genes: acpP (FC756_25075, A0A4U2XZ25), accB (FC756_13595, A0A4U2YZ90)
